Galactose metabolism in Aspergillus oryzae
Subsystem of panAsp_v2 (panAsp-GEM), a genome-scale metabolic model of Aspergillus oryzae. It holds 11 reactions and 6 genes.

1. UDP-glucose 4-epimerase; (OtherAsp_R00291), EC 5.1.3.2
   UDP-glucose ⇌ UDP-D-galactose  (cytoplasm)
   Genes: cluster_10507
   Note: Added from OtherAsp via addRxnsAndMets()

2. UDP-alpha-D-galactose:myo-inositol 3-alpha-D-galactosyltransferase; (OtherAsp_R01192), EC 2.4.1.123
   myo-inositol + UDP-D-galactose ⇌ UDP + alpha-D-Galactosyl-(1->3)-1D-myo-inositol  (cytoplasm)
   Genes: cluster_6823
   Note: Added from OtherAsp via addRxnsAndMets()

3. galactitol:NAD+ 1-oxidoreductase (OtherAsp_R01093), EC 1.1.1.21
   D-galactose + NADH ⇌ galactitol + NAD(+)  (cytoplasm)
   Genes: cluster_7047
   Note: Added from OtherAsp via addRxnsAndMets()

4. galactitol:NADP+ 1-oxidoreductase (OtherAsp_R01095), EC 1.1.1.21
   D-galactose + NADPH ⇌ galactitol + NADP(+)  (cytoplasm)
   Genes: cluster_7047
   Note: Added from OtherAsp via addRxnsAndMets()

5. Raffinose fructohydrolase (OtherAsp_R02410), EC 3.2.1.26
   H2O + raffinose ⇌ D-fructose + melibiose  (cytoplasm)
   Genes: cluster_7612
   Note: Added from OtherAsp via addRxnsAndMets()

6. Stachyose fructohydrolase (OtherAsp_R03635), EC 3.2.1.26
   H2O + Stachyose ⇌ D-fructose + D-Gal alpha 1->6D-Gal alpha 1->6D-Glucose  (cytoplasm)
   Genes: cluster_7612
   Note: Added from OtherAsp via addRxnsAndMets()

7. ATP:D-tagatose-6-phosphate 1-phosphotransferase (OtherAsp_R03236), EC 2.7.1.11, 2.7.1.56, 2.7.1.144
   ATP + tagatose 6-phosphate ⇌ ADP + D-tagatofuranose 1,6-bisphosphate  (cytoplasm)
   Genes: cluster_10231
   Note: Added from OtherAsp via addRxnsAndMets()

8. CTP:D-tagatose 6-phosphate 1-phosphotransferase (OtherAsp_R03237), EC 2.7.1.11
   CTP + tagatose 6-phosphate ⇌ CDP + D-tagatofuranose 1,6-bisphosphate  (cytoplasm)
   Genes: cluster_10231
   Note: Added from OtherAsp via addRxnsAndMets()

9. UTP:D-tagatose 6-phosphate 1-phosphotransferase (OtherAsp_R03238), EC 2.7.1.11
   tagatose 6-phosphate + UTP ⇌ D-tagatofuranose 1,6-bisphosphate + UDP  (cytoplasm)
   Genes: cluster_10231
   Note: Added from OtherAsp via addRxnsAndMets()

10. ITP:D-tagatose 6-phosphate 1-phosphotransferase (OtherAsp_R03239), EC 2.7.1.11
   ITP + tagatose 6-phosphate ⇌ IDP + D-tagatofuranose 1,6-bisphosphate  (cytoplasm)
   Genes: cluster_10231
   Note: Added from OtherAsp via addRxnsAndMets()

11. sucrose glucohydrolase (OtherAsp_R00801_EXP_2_Peroxisome), EC 3.2.1.10, 3.2.1.20, 3.2.1.26, 3.2.1.48
   H2O + sucrose ⇌ D-fructose + alpha-D-glucose  (peroxisome)
   Genes: cluster_6858
   Note: Added from OtherAsp via addRxnsAndMets()